Guanine degradation in Pseudomonas viridiflava ICMP 13104

Class: Purine metabolism. Proteins placed by automatic annotation (unreviewed entries).

Sub-pathway: xanthine from guanine
Step 1 of 1: guanine deaminase (EC 3.5.4.3). Genes: AO067_18710 (A0A0W0HSN3)
  guanine + H2O + H(+) = xanthine + NH4(+) [RHEA:14665]
